GDP-mannose biosynthesis

Organism: Anacardium occidentale
Source: CashewCyc enzyme list, placed on PMN pathways by enzyme name (computationally predicted pathway/genome database)

Reaction steps:
1. α-D-glucose 6-phosphate <=> β-D-fructofuranose 6-phosphate (EC 5.3.1.9; PGLUCISOM-RXN)
   enzyme: glucose-6-phosphate isomerase, encoded by Anaoc.0009s0718, Anaoc.0012s0521, Anaoc.0009s0382
2. β-D-fructofuranose 6-phosphate <=> D-mannopyranose 6-phosphate (EC 5.3.1.8; MANNPISOM-RXN)
   enzyme: mannose-6-phosphate isomerase, encoded by Anaoc.0010s1496, Anaoc.0594s0005, Anaoc.0003s2104, Anaoc.0018s0752, Anaoc.1227s0008
3. D-mannopyranose 6-phosphate => α-D-mannose 1-phosphate (EC 5.4.2.8; PHOSMANMUT-RXN)
   enzyme: phosphomannomutase, encoded by Anaoc.0003s1983, Anaoc.0006s1236, Anaoc.0011s0634, Anaoc.0006s1242, Anaoc.0006s1243, Anaoc.0006s1856, Anaoc.0016s1259
4. H+ + α-D-mannose 1-phosphate + GTP => GDP-α-D-mannose + diphosphate (EC 2.7.7.13; 2.7.7.13-RXN)
   enzyme: mannose-1-phosphate guanylyltransferase, encoded by Anaoc.0006s0283, Anaoc.0016s1123, Anaoc.0011s0778, Anaoc.0015s0371, Anaoc.0004s1908

Genes (20): Anaoc.0009s0718, Anaoc.0012s0521, Anaoc.0009s0382, Anaoc.0010s1496, Anaoc.0594s0005, Anaoc.0003s2104, Anaoc.0018s0752, Anaoc.1227s0008, Anaoc.0003s1983, Anaoc.0006s1236, Anaoc.0011s0634, Anaoc.0006s1242, Anaoc.0006s1243, Anaoc.0006s1856, Anaoc.0016s1259, Anaoc.0006s0283, Anaoc.0016s1123, Anaoc.0011s0778, Anaoc.0015s0371, Anaoc.0004s1908

Identifier: PWY-5659
Pathway class: GDP-sugar Biosynthesis
Linked pathways: GDP-α-D-mannose -> GDP-L-fucose biosynthesis I (from GDP-D-mannose)
Evidence in the reference record: experimental

Summary (from the reference record of this pathway):
General Information: Most of the carbon fixed by higher plants is used in the the synthesis of the cell wall. In addition, smaller amounts are also incorporated into a variety of glycosylated molecules, such as glycoproteins, proteoglycans and glycolipids. The enzymes involved in the synthesis of these molecules are known as glycosyltransferases, which utilize nucleoside 5'-diphospho-sugars (also known as or NTP-sugars, sugar nucleotides or nucleotide sugars) as donor substrates. Two of the major points of synthesis of NTP-sugars are the synthesis of UDP-D-glucose and GDP-α-D-mannose, from which most other NTP-sugars are derived. GDP-α-D-mannose is synthesized from α-D-mannose 1-phosphate and GTP by a GDP-mannose pyrophosphorylase. GDP-mannose is a precursor for a number of other GDP-sugars including GDP-L-fucose and GDP-β-L-galactose, the latter being involved in ascorbic acid (vitamin C) biosynthesis (see L-ascorbate biosynthesis I (L-galactose pathway)). Furthermore, GDP-mannose is important for the addition of mannose residues to cell wall molecules [PMID 11226227], as well as a precursor of GDP-fucose (see GDP-L-fucose biosynthesis I (from GDP-D-mannose)), which is used to add fucose residues [PMID 10373113, 11226227].
